MapMan bin: Nutrient uptake > nitrogen assimilation > nitrate uptake system > transcriptional repressor (NIGT)
Species: Manihot esculenta
Database: MapMan bin assignment (MapMan store resource 540)
Identifier: 25.1.2.3
Parent bin: Nutrient uptake > nitrogen assimilation > nitrate uptake system

Genes assigned to this bin (2):
- LOC110618041 (transcription factor HHO3)
- LOC110631001 (transcription factor HHO3)
